Organism: Mus musculus (translated from human by orthology)
Modification: phosphorylation
Evidence: text mining, prediction, high-throughput screens or automatic expansion of pathway diagrams; not curated as such by hand; the effect may be indirect

Proteins and sites reported downstream:
1. Sqstm1: Ser351 [REACH; PMID 29844386]

Upstream protein: Phf2
Protein name: Lysine-specific demethylase PHF2